Dimethylallyl diphosphate biosynthesis in Paraburkholderia graminis C4D1M

Class: Isoprenoid biosynthesis. Proteins placed by automatic annotation (unreviewed entries).

Sub-pathway: dimethylallyl diphosphate from (2E)-4-hydroxy-3-methylbutenyl diphosphate
Step 1 of 1: 4-hydroxy-3-methylbut-2-enyl diphosphate reductase (EC 1.17.7.4). Genes: ispH (BgramDRAFT_0878, B1FUK4), ispH (BgramDRAFT_3552, B1G2G5)
  dimethylallyl diphosphate + 2 oxidized [2Fe-2S]-[ferredoxin] + H2O = (2E)-4-hydroxy-3-methylbut-2-enyl diphosphate + 2 reduced [2Fe-2S]-[ferredoxin] + 2 H(+) [RHEA:24825]
  isopentenyl diphosphate + 2 oxidized [2Fe-2S]-[ferredoxin] + H2O = (2E)-4-hydroxy-3-methylbut-2-enyl diphosphate + 2 reduced [2Fe-2S]-[ferredoxin] + 2 H(+) [RHEA:24488]
